cokagem C.okamuranus carotenoid curated: testosterone and androsterone degradation to androstendione
Organism: Cladosiphon okamuranus
3 reactions and 6 genes.

1. androsterone 3-dehydrogenase
   androsterone + NAD(P)+ => 5α-androstane-3,17-dione + NAD(P)H + H+  (cytosol)
   Genes: g10845.t1

2. 3-oxo-5-alpha-steroid 4-dehydrogenase
   an oxidized electron acceptor + 5α-androstane-3,17-dione => androst-4-ene-3,17-dione + a reduced electron acceptor  (cytosol)
   Genes: (g9244.t1) or (g9245.t1) or (g12550.t1) or (g4721.t1)

3. testosterone dehydrogenase [NAD(P)]
   testosterone + NAD(P)+ => NAD(P)H + H+ + androst-4-ene-3,17-dione  (cytosol)
   Genes: g10833.t1

Genes: g10845.t1, g10833.t1, g9244.t1, g9245.t1, g12550.t1, g4721.t1